Organism: Allosphingosinicella ginsenosidimutans. Proteins placed by automatic annotation (unreviewed entries).

Sub-pathway: 2-hydroxy-3-oxobutyl phosphate from D-ribulose 5-phosphate
Step 1 of 1: 3,4-dihydroxy-2-butanone-4-phosphate synthase (EC 4.1.99.12). Genes: ribB (FRZ32_06305, A0A5C6TSI4)
  D-ribulose 5-phosphate = (2S)-2-hydroxy-3-oxobutyl phosphate + formate + H(+) [RHEA:18457]

Sub-pathway: 5-amino-6-(D-ribitylamino)uracil from GTP
Step 1 of 4: GTP cyclohydrolase II (EC 3.5.4.25). Genes: ribA (FRZ32_06070, A0A5C6TZB0)
  GTP + 4 H2O = 2,5-diamino-6-hydroxy-4-(5-phosphoribosylamino)-pyrimidine + formate + 2 phosphate + 3 H(+) [RHEA:23704]

Sub-pathway: riboflavin from 2-hydroxy-3-oxobutyl phosphate and 5-amino-6-(D-ribitylamino)uracil
Step 1 of 2: 6,7-dimethyl-8-ribityllumazine synthase (EC 2.5.1.78). Genes: ribH (FRZ32_06300, A0A5C6TSS1)
  (2S)-2-hydroxy-3-oxobutyl phosphate + 5-amino-6-(D-ribitylamino)uracil = 6,7-dimethyl-8-(1-D-ribityl)lumazine + phosphate + 2 H2O + H(+) [RHEA:26152]

Not placed at a step:
Other members. Genes: ribD (FRZ32_06315, A0A5C6TWT4)

Pathway: riboflavin biosynthesis (cofactor biosynthesis) in Allosphingosinicella ginsenosidimutans.
